Nitrogen metabolism - Streptococcus parasuis
KEGG pathway spab00910
Organism: Streptococcus parasuis (Prokaryotes > Bacteria > Bacilli > Streptococcus)
Projected from a reference pathway through KEGG orthologs, so not all of it need apply to this organism.
Class: Metabolism > Energy metabolism

The biological process of the nitrogen cycle is a complex interplay among different microorganisms catalyzing different reactions, where nitrogen is found in various oxidation states ranging from +5 in nitrate to -3 in ammonia. The core nitrogen cycle involves four reduction pathways and two oxidation pathways. Nitrogen fixation is the process of reducing atmospheric molecular nitrogen to ammonia, a biologically useful reduced form incorporated into amino acids and other vital compounds. The ability of fixing atmospheric nitrogen by the nitrogenase enzyme complex is present in restricted prokaryotes (diazotrophs). The other reduction pathways are assimilatory nitrate reduction and dissimilatory nitrate reduction both for conversion to ammonia, and denitrification. Denitrification is a respiration in which nitrate or nitrite is reduced as a terminal electron acceptor under low oxygen or anoxic conditions, producing gaseous nitrogen compounds (N2, NO and N2O) to the atmosphere. The two oxidation pathways are nitrification and anaerobic ammonium oxidation (anammox). Nitrification is the oxidation of ammonia (NH3) with oxygen into nitrite followed by the oxidation of nitrite into nitrate. The first step is performed by ammonia-oxidizing microorganisms (e.g., Nitrosomonas and Nitrosococcus) and the second step by nitrite-oxidizing microorganisms (e.g., Nitrobacter). Anammox is a biochemical process of oxidizing ammonium (NH4+) into dinitrogen gas (N2) using nitrite as an electron acceptor. It occurs in the anammoxosome, a membrane bound compartment inside the cytoplasm, of anammox bacteria (e.g., Planctomycetes).

Reactions:
* Ammonia => L-Glutamine. ATP + L-Glutamate + Ammonia <=> ADP + Orthophosphate + L-Glutamine (R00253, EC 6.3.1.2). Catalysed by glutamine synthetase: glnA (KQ224_07755).
* L-Glutamate <=> Ammonia. L-Glutamate + NADP+ + H2O <=> 2-Oxoglutarate + Ammonia + NADPH + H+ (R00248, EC 1.4.1.4). Catalysed by glutamate dehydrogenase (NADP+): gdhA (KQ224_08150).
* CO2 => HCO3-. HCO3- + H+ <=> CO2 + H2O (R10092, EC 4.2.1.1). Catalysed by carbonic anhydrase: KQ224_05975.
